Other types of O-glycan biosynthesis - Scytonema sp. HK-05
KEGG pathway scyt00514
Organism: Scytonema sp. HK-05 (Prokaryotes > Bacteria > Cyanobacteriota > Scytonema)
Derived from the reference map by orthology, which does not show that the pathway is active here.
Class: Metabolism > Glycan biosynthesis and metabolism

Reactions
Dolichyl phosphate D-mannose + [Protein]-L-serine <=> Dolichyl phosphate + G13027 (R07620, EC 2.4.1.109). Catalysed by dolichyl-phosphate-mannose-protein mannosyltransferase: SAMD_29680.
